Pathway: Endocytosis - Oncorhynchus masou masou (cherry salmon)
KEGG pathway omm04144
Organism: Oncorhynchus masou masou (cherry salmon) (Eukaryotes > Animals > Fishes > other Teleostei)
Genes are placed on KEGG's reference pathway by orthology. The organism may not use every step.
Class: Cellular Processes > Transport and catabolism

Endocytosis is a mechanism for cells to remove ligands, nutrients, and plasma membrane (PM) proteins, and lipids from the cell surface, bringing them into the cell interior. Transmembrane proteins entering through clathrin-dependent endocytosis (CDE) have sequences in their cytoplasmic domains that bind to the APs (adaptor-related protein complexes) and enable their rapid removal from the PM. In addition to APs and clathrin, there are numerous accessory proteins including dynamin. Depending on the various proteins that enter the endosome membrane, these cargoes are sorted to distinct destinations. Some cargoes, such as nutrient receptors, are recycled back to the PM. Ubiquitylated membrane proteins, such as activated growth-factor receptors, are sorted into intraluminal vesicles and eventually end up in the lysosome lumen via multivesicular endosomes (MVEs). There are distinct mechanisms of clathrin-independent endocytosis (CIE) depending upon the cargo and the cell type.

[Interactions and regulation (reference wiring, genes placed by orthology)]
* tgfbr2b group (tgfbr2b, 135513461 [TGFBR1], 135517363 [TGFBR1], 135558756 [TGFBR1], 135519271 [TGFBR2], 135547560 [TGFBR2], 135550102 [TGFBR2], 135552399 [TGFBR2]) phosphorylates smad3a/smad3b.
* The complex of sh3kbp1/135517216 [SH3KBP1] + sh3gl1b group (sh3gl1b, sh3glb1a, sh3glb2b, 135542701 [SH3GLB1], 135543071 [SH3GLB1], 135514239 [SH3GLB2], 135539650 [SH3GLB2]) + cblb group (cblb, 135546063 [CBL], 135548673 [CBL], 135550762 [CBL], 135552535 [CBL], 135520524 [CBLC], 135521971 [CBLC]) binds pdgfra group (pdgfra, fgfr3, fgfr4, igf1ra, 135512202 [EGFR], 135517289 [EGFR], 135522879 [EGFR], 135558868 [EGFR], 135513010 [PDGFRA], 135504727 [FGFR2], 135510771 [FGFR2], 135550736 [FGFR4], 135524404 [IGF1R], 135554301 [IGF1R]).
* 135530028 [EPN]/135531138 [EPN]/135538766 [EPN] binds pdgfra group.
* The complex of clta group (clta, 135506834 [CLTA], 135513969 [CLTC], 135548590 [CLTC]) + ap2b1 group (ap2b1, 135548667 [AP2B1], 135514629 [AP2M1], 135515891 [AP2M1], 135546106 [AP2S1]) binds ehd2a/ehd2b/135553264 [EHD2].
* nedd4l group (cblb, nedd4l, traf6, 135546063 [CBL], 135548673 [CBL], 135550762 [CBL], 135552535 [CBL], 135520524 [CBLC], 135521971 [CBLC], 135549356 [NEDD4], 135558895 [NEDD4], 135515567 [MDM2], 135529147 [MDM2], 135504167 [RNF41], 135528326 [RNF41], 135539837 [RNF41], 135541804 [RNF41], 135528190 [ITCH], 135541388 [ITCH], 135522658 [SMURF], 135536747 [SMURF], 135539254 [SMURF], 135554336 [SMURF], 135555433 [SMURF], 135522657 [WWP1]) ubiquitinates pdgfra group.
* The complex of grk1b group (grk1b, 135508207 [GRK1_7], 135519010 [GRK1_7], 135536462 [GRK1_7], 135546274 [GRK1_7], 135552761 [GRK1_7], 135558133 [GRK1_7], 135518136 [ADRBK], 135544586 [ADRBK], 135507190 [GRK4_5_6], 135507191 [GRK4_5_6], 135513846 [GRK4_5_6], 135518150 [GRK4_5_6], 135537011 [GRK4_5_6], 135544489 [GRK4_5_6], 135544574 [GRK4_5_6], 135548635 [GRK4_5_6], 135550727 [GRK4_5_6]) + 135545121 [ARRB] phosphorylates 135520359 [CCR5]/135507808 [CXCR4].
* 135504098 [SRC] group (135504098 [SRC], 135528398 [SRC], 135539549 [SRC], 135541363 [SRC]) phosphorylates cav1/135524118 [CAV1]/135524117 [CAV2].
* ehd1b binds 135510843 [RAB11FIP1_2_5]/135548353 [RAB11FIP1_2_5].
* 135510843 [RAB11FIP1_2_5]/135548353 [RAB11FIP1_2_5] binds 135520238 [RAB11A].
* chmp7/135541306 [CHMP7] binds chmp4c.
* chmp4c binds pdcd6ip/135549545 [PDCD6IP].
* 135538436 [HGS] binds stam/stam2/135519317 [STAM].

[Genes]
* 135511009: phosphatidylinositol 4-phosphate 5-kinase type-1 gamma-like isoform X1 [K00889; EC 2.7.1.68]
* 135512730: phosphatidylinositol 4-phosphate 5-kinase type-1 gamma-like isoform X1 [K00889; EC 2.7.1.68]
* 135513981: phosphatidylinositol 4-phosphate 5-kinase type-1 beta-like isoform X1 [K00889; EC 2.7.1.68]
* 135521756: phosphatidylinositol 4-phosphate 5-kinase type-1 alpha-like [K00889; EC 2.7.1.68]
* 135524568: phosphatidylinositol 4-phosphate 5-kinase type-1 gamma-like isoform X1 [K00889; EC 2.7.1.68]
* 135538700: phosphatidylinositol 4-phosphate 5-kinase type-1 beta-like isoform X1 [K00889; EC 2.7.1.68]
* 135542741: phosphatidylinositol 4-phosphate 5-kinase type-1 beta-like [K00889; EC 2.7.1.68]
* 135543799: phosphatidylinositol 4-phosphate 5-kinase type-1 beta-like [K00889; EC 2.7.1.68]
* 135552445: phosphatidylinositol 4-phosphate 5-kinase type-1 alpha-like isoform X1 [K00889; EC 2.7.1.68]
* 135558960: phosphatidylinositol 4-phosphate 5-kinase type-1 gamma-like isoform X1 [K00889; EC 2.7.1.68]
* 135508207: rhodopsin kinase grk7a-like [K00909; EC 2.7.11.14]
* 135519010: rhodopsin kinase GRK1-like [K00909; EC 2.7.11.14]
* 135536462: LOW QUALITY PROTEIN: rhodopsin kinase GRK1-like [K00909; EC 2.7.11.14]
* 135546274: rhodopsin kinase grk7a-like [K00909; EC 2.7.11.14]
* grk1b (135549340): (RefSeq) LOW QUALITY PROTEIN: rhodopsin kinase GRK1b [K00909; EC 2.7.11.14]
* 135552761: rhodopsin kinase grk7a-like [K00909; EC 2.7.11.14]
* 135558133: rhodopsin kinase grk7a-like [K00909; EC 2.7.11.14]
* 135518136: LOW QUALITY PROTEIN: G protein-coupled receptor kinase 3-like [K00910; EC 2.7.11.15]
* 135544586: G protein-coupled receptor kinase 3-like [K00910; EC 2.7.11.15]
* 135522774: phospholipase D1-like isoform X1 [K01115; EC 3.1.4.4]
* 135542694: phospholipase D1-like isoform X1 [K01115; EC 3.1.4.4]
* 135543401: phospholipase D1-like isoform X1 [K01115; EC 3.1.4.4]
* 135548512: phospholipase D2-like [K01115; EC 3.1.4.4]
* 135550618: phospholipase D2-like [K01115; EC 3.1.4.4]
* 135512063: dynamin-3-like [K01528; EC 3.6.5.5]
* 135512967: dynamin-3-like isoform X1 [K01528; EC 3.6.5.5]
* 135517973: dynamin-1 isoform X1 [K01528; EC 3.6.5.5]
* dnm1a (135544459): (RefSeq) dynamin-1a isoform X1 [K01528; EC 3.6.5.5]
* 135558883: dynamin-3-like isoform X1 [K01528; EC 3.6.5.5]
* 135509252: GTPase HRas [K02833]
* 135524285: GTPase HRas [K02833]
* traf6 (135555291): TNF receptor-associated factor 6 [K03175; EC 2.3.2.27]
* hsc70 (135521999): (RefSeq) heat shock cognate 71 kDa protein [K03283]
* 135527732: heat shock 70 kDa protein-like [K03283]
* 135546492: heat shock cognate 70 kDa protein-like [K03283]
* 135550821: heat shock cognate 70 kDa protein [K03283]
* 135552975: heat shock cognate 70 kDa protein-like [K03283]
* 135554028: heat shock 70 kDa protein [K03283]
* 135554029: heat shock 70 kDa protein [K03283]
* 135555727: heat shock 70 kDa protein-like [K03283]
* 135520359: C-C chemokine receptor type 5-like [K04180]
* 135507808: C-X-C chemokine receptor type 4-like [K04189]
* 135514833: LOW QUALITY PROTEIN: partitioning defective 3 homolog [K04237]
* pard3ab (135558642): par-3 family cell polarity regulator alpha, b isoform X1 [K04237]
* 135512202: epidermal growth factor receptor-like isoform X1 [K04361; EC 2.7.10.1]
* 135517289: melanoma receptor tyrosine-protein kinase-like [K04361; EC 2.7.10.1]
* 135522879: melanoma receptor tyrosine-protein kinase-like [K04361; EC 2.7.10.1]
* 135558868: epidermal growth factor receptor-like [K04361; EC 2.7.10.1]
* 135513010: platelet-derived growth factor receptor alpha-like [K04363; EC 2.7.10.1]
* pdgfra (135556309): (RefSeq) platelet-derived growth factor receptor alpha [K04363; EC 2.7.10.1]
* 135519271: TGF-beta receptor type-2-like [K04388; EC 2.7.11.30]
* tgfbr2b (135520997): (RefSeq) TGF-beta receptor type-2 [K04388; EC 2.7.11.30]
* 135547560: TGF-beta receptor type-2-like [K04388; EC 2.7.11.30]
* 135550102: TGF-beta receptor type-2-like [K04388; EC 2.7.11.30]
* 135552399: TGF-beta receptor type-2-like [K04388; EC 2.7.11.30]
* 135521933: cell division control protein 42 homolog [K04393]
* 135528245: cell division control protein 42 homolog isoform X1 [K04393]
* 135540053: cell division control protein 42 homolog isoform X1 [K04393]
* 135549997: cell division control protein 42 homolog [K04393]
* 135552255: cell division control protein 42 homolog [K04393]
* 135545121: beta-arrestin-1-like [K04439]
* 135504011: Ras homolog gene family, member A [K04513]
* 135504355: Ras homolog gene family, member A [K04513]
* rhoab (135504569): rho-related GTP-binding protein RhoA-B [K04513]
* 135528079: Ras homolog gene family, member A [K04513]
* 135528124: Ras homolog gene family, member A [K04513]
* 135539687: Ras homolog gene family, member A [K04513]
* 135541547: Ras homolog gene family, member A [K04513]
* 135542263: Ras homolog gene family, member A [K04513]
* 135506834: clathrin light chain A [K04644]
* clta (135507742): clathrin light chain A [K04644]
* 135513969: clathrin heavy chain 1-like [K04646]
* 135548590: clathrin heavy chain 1 [K04646]
* 135513461: TGF-beta receptor type-1-like [K04674; EC 2.7.11.30]
* 135517363: TGF-beta receptor type-1-like isoform X1 [K04674; EC 2.7.11.30]
* 135558756: TGF-beta receptor type-1-like isoform X1 [K04674; EC 2.7.11.30]
* 135522658: E3 ubiquitin-protein ligase SMURF2-like isoform X1 [K04678; EC 2.3.2.26]
* 135536747: LOW QUALITY PROTEIN: E3 ubiquitin-protein ligase SMURF1-like [K04678; EC 2.3.2.26]
* 135539254: E3 ubiquitin-protein ligase SMURF2-like isoform X1 [K04678; EC 2.3.2.26]
* 135554336: E3 ubiquitin-protein ligase SMURF2 isoform X1 [K04678; EC 2.3.2.26]
* 135555433: E3 ubiquitin-protein ligase SMURF2-like [K04678; EC 2.3.2.26]
* 135508808: zinc finger FYVE domain-containing protein 9-like isoform X1 [K04679]
* zfyve9b (135524728): zinc finger FYVE domain-containing protein 9 [K04679]
* stam (135508424): signal transducing adaptor molecule [K04705]
* 135519317: signal transducing adaptor molecule [K04705]
* stam2 (135547592): signal transducing adaptor molecule [K04705]
* 135546063: E3 ubiquitin-protein ligase CBL-like [K04707; EC 2.3.2.27]
* 135548673: E3 ubiquitin-protein ligase CBL-like [K04707; EC 2.3.2.27]
* 135550762: E3 ubiquitin-protein ligase CBL-like [K04707; EC 2.3.2.27]
* 135552535: LOW QUALITY PROTEIN: E3 ubiquitin-protein ligase CBL-like [K04707; EC 2.3.2.27]
* igf1ra (135509368): (RefSeq) insulin-like growth factor 1a receptor [K05087; EC 2.7.10.1]
* 135524404: insulin-like growth factor 1 receptor [K05087; EC 2.7.10.1]
* 135554301: insulin-like growth factor 1 receptor [K05087; EC 2.7.10.1]
* 135504727: fibroblast growth factor receptor 2-like isoform X1 [K05093; EC 2.7.10.1]
* 135510771: fibroblast growth factor receptor 2-like isoform X1 [K05093; EC 2.7.10.1]
* fgfr3 (135525456): (RefSeq) fibroblast growth factor receptor 3 isoform X1 [K05094; EC 2.7.10.1]
* fgfr4 (135548644): (RefSeq) fibroblast growth factor receptor 4 [K05095; EC 2.7.10.1]
* 135550736: fibroblast growth factor receptor 4-like [K05095; EC 2.7.10.1]
* 135528190: E3 ubiquitin-protein ligase Itchy-like isoform X1 [K05632; EC 2.3.2.26]
* 135541388: E3 ubiquitin-protein ligase Itchy isoform X1 [K05632; EC 2.3.2.26]
* 135522657: NEDD4-like E3 ubiquitin-protein ligase WWP1 isoform X1 [K05633; EC 2.3.2.26]
* 135504098: proto-oncogene tyrosine-protein kinase Src isoform X1 [K05704; EC 2.7.10.2]
* 135528398: proto-oncogene tyrosine-protein kinase Src-like [K05704; EC 2.7.10.2]
* 135539549: proto-oncogene tyrosine-protein kinase Src-like [K05704; EC 2.7.10.2]
* 135541363: proto-oncogene tyrosine-protein kinase Src-like isoform X1 [K05704; EC 2.7.10.2]
* 135552686: ARF GTPase-activating protein GIT1-like isoform X1 [K05737]
* 135515753: actin-related protein 2/3 complex subunit 5-like [K05754]
* 135518288: actin-related protein 2/3 complex subunit 5-like protein [K05754]
* 135544738: actin-related protein 2/3 complex subunit 5-like protein [K05754]
* 135558562: actin-related protein 2/3 complex subunit 5-like [K05754]
* 135535357: actin-related protein 2/3 complex subunit 1B-like isoform X1 [K05757]
* 135535360: actin-related protein 2/3 complex subunit 1A isoform X1 [K05757]
* 135536094: actin-related protein 2/3 complex subunit 1A-A-like [K05757]
* 135542785: actin-related protein 2/3 complex subunit 2-B [K05758]
* 135509460: protein kinase C iota type-like [K06069; EC 2.7.11.13]
* 135559012: protein kinase C iota type isoform X1 [K06069; EC 2.7.11.13]
* 135509386: partitioning defective 6 homolog alpha-like [K06093]
* 135521056: partitioning defective 6 homolog gamma-like [K06093]
* pard6a (135524424): partitioning defective 6 homolog alpha [K06093]
* 135527779: partitioning defective 6 homolog beta-like [K06093]
* cav1 (135509046): caveolin 1 [K06278]
* 135524118: caveolin 1 [K06278]
* 135517213: LOW QUALITY PROTEIN: transferrin receptor protein 1-like [K06503]
* 135557580: LOW QUALITY PROTEIN: cation-independent mannose-6-phosphate receptor-like [K06564]
* 135515567: E3 ubiquitin-protein ligase Mdm2-like [K06643; EC 2.3.2.27]
* 135529147: E3 ubiquitin-protein ligase Mdm2-like [K06643; EC 2.3.2.27]
* 135546635: MHC class I antigen [K06751]
* 135547666: MHC class I antigen [K06751]
* 135549970: MHC class I antigen [K06751]
* 135552227: MHC class I antigen [K06751]
* rab35b (135514209): Ras-related protein Rab-35 [K07876]
* 135539984: Ras-related protein Rab-35 [K07876]
* si:dkey-16l2.16 (135556002): Ras-related protein Rab-35 [K07876]
* 135556095: Ras-related protein Rab-35 [K07876]
* 135523570: ras-related protein Rab-4A isoform X1 [K07879]
* 135549620: ras-related protein Rab-5A-like [K07887]
* 135551850: ras-related protein Rab-5A [K07887]
* rab5b (135519351): Ras-related protein Rab-5B [K07888]
* 135547623: Ras-related protein Rab-5B [K07888]
* 135504826: ras-related protein Rab-5C [K07889]
* 135555724: ras-related protein Rab-5C-like [K07889]
* 135509028: Ras-related protein Rab-22 [K07891]
* 135539548: Ras-related protein Rab-22 [K07891]
* rab22a (135541360): Ras-related protein Rab-22 [K07891]
* rab31 (135558339): Ras-related protein Rab-22 [K07891]
* 135539961: ras-related protein rab7-like [K07897; EC 3.6.5.2]
* 135541913: ras-related protein rab7-like [K07897; EC 3.6.5.2]
* 135506268: Ras-related protein Rab-10 [K07903]
* rab10 (135558028): Ras-related protein Rab-10 [K07903]
* 135520238: ras-related protein Rab-11A-like isoform X1 [K07904]
* 135505056: ADP-ribosylation factor 1-like [K07937]
* 135523905: ADP-ribosylation factor 1-like [K07937]
* 135555692: ADP-ribosylation factor 2 [K07937]
* 135504027: ADP-ribosylation factor 3 [K07938]
* arf3a (135528483): ADP-ribosylation factor 3 [K07938]
* 135514739: ADP-ribosylation factor 4 [K07939]
* 135516032: ADP-ribosylation factor 4 [K07939]
* 135507190: LOW QUALITY PROTEIN: G protein-coupled receptor kinase 5-like [K08291; EC 2.7.11.16]
* 135507191: G protein-coupled receptor kinase 5-like [K08291; EC 2.7.11.16]
* 135513846: G protein-coupled receptor kinase 5-like isoform X1 [K08291; EC 2.7.11.16]
* 135518150: G protein-coupled receptor kinase 6-like [K08291; EC 2.7.11.16]
* 135537011: G protein-coupled receptor kinase 5-like [K08291; EC 2.7.11.16]
* 135544489: G protein-coupled receptor kinase 5-like isoform X1 [K08291; EC 2.7.11.16]
* 135544574: G protein-coupled receptor kinase 5-like [K08291; EC 2.7.11.16]
* 135548635: G protein-coupled receptor kinase 6-like [K08291; EC 2.7.11.16]
* 135550727: G protein-coupled receptor kinase 6-like isoform X1 [K08291; EC 2.7.11.16]
* 135556183: LOW QUALITY PROTEIN: auxilin-like [K09526]
* capzb (135540023): F-actin-capping protein subunit beta [K10365]
* 135541976: F-actin-capping protein subunit beta [K10365]
* 135504611: kinesin heavy chain-like isoform X1 [K10396; EC 5.6.1.3]
* 135509845: kinesin-1 heavy chain isoform X1 [K10396; EC 5.6.1.3]
* 135517532: kinesin-1 heavy chain [K10396; EC 5.6.1.3]
* kif5c (135519393): (RefSeq) kinesin heavy chain [K10396; EC 5.6.1.3]
* 135522624: kinesin-1 heavy chain-like [K10396; EC 5.6.1.3]
* 135528030: kinesin heavy chain-like isoform X1 [K10396; EC 5.6.1.3]
* 135530109: kinesin heavy chain-like [K10396; EC 5.6.1.3]
* 135530378: kinesin heavy chain-like isoform X1 [K10396; EC 5.6.1.3]
* 135542333: kinesin heavy chain-like [K10396; EC 5.6.1.3]
* 135558057: kinesin heavy chain-like [K10396; EC 5.6.1.3]
* 135559038: kinesin-1 heavy chain-like isoform X1 [K10396; EC 5.6.1.3]
* 135549356: LOW QUALITY PROTEIN: E3 ubiquitin-protein ligase NEDD4-like [K10591; EC 2.3.2.26]
* 135558895: LOW QUALITY PROTEIN: E3 ubiquitin-protein ligase NEDD4-like [K10591; EC 2.3.2.26]
* sh3gl1b (135512821): SH3-domain GRB2-like 1b [K11247]
* sh3glb1a (135522702): endophilin-B1 [K11248]
* 135542701: endophilin-B1 [K11248]
* 135543071: endophilin-B1 [K11248]
* 135548667: AP-2 complex subunit beta-1 [K11825]
* ap2b1 (135550755): AP-2 complex subunit beta-1 [K11825]
* 135514629: AP-2 complex subunit mu isoform X1 [K11826]
* 135515891: AP-2 complex subunit mu-A-like [K11826]
* 135546106: AP-2 complex subunit sigma [K11827]
* 135552417: ubiquitin carboxyl-terminal hydrolase 8-like [K11839; EC 3.4.19.12]
* usp8 (135554935): (RefSeq) ubiquitin carboxyl-terminal hydrolase 8 [K11839; EC 3.4.19.12]
* 135506899: STAM-binding protein-like A isoform X1 [K11866; EC 3.4.19.12]
* 135504167: E3 ubiquitin-protein ligase NRDP1-like isoform X1 [K11981; EC 2.3.2.27]
* 135528326: E3 ubiquitin-protein ligase NRDP1 [K11981; EC 2.3.2.27]
* 135539837: E3 ubiquitin-protein ligase NRDP1-like isoform X1 [K11981; EC 2.3.2.27]
* 135541804: E3 ubiquitin-protein ligase NRDP1-like isoform X1 [K11981; EC 2.3.2.27]
* 135538436: hepatocyte growth factor-regulated tyrosine kinase substrate [K12182]
* tsg101a (135509740): ESCRT-I complex subunit TSG101 [K12183]
* snf8 (135505014): ESCRT-II complex subunit VPS22 [K12188]
* 135511910: ESCRT-II complex subunit VPS25 [K12189]
* vps25 (135523584): ESCRT-II complex subunit VPS25 [K12189]
* vps36 (135543992): ESCRT-II complex subunit VPS36 [K12190]
* 135543110: charged multivesicular body protein 2b-like [K12192]
* 135508157: charged multivesicular body protein 3 [K12193]
* chmp3 (135525820): charged multivesicular body protein 3 [K12193]
* 135509451: vacuolar protein sorting-associated protein 4A-like isoform X1 [K12196]
* 135512862: vacuolar protein sorting-associated protein 4B-like [K12196]
* 135513201: vacuolar protein sorting-associated protein 4B isoform X1 [K12196]
* vps4a (135524485): (RefSeq) vacuolar protein sorting-associated protein 4A [K12196]
* 135556444: vacuolar protein sorting-associated protein 4B-like [K12196]
* 135558773: vacuolar protein sorting-associated protein 4B-like isoform X1 [K12196]
* 135549545: programmed cell death 6-interacting protein [K12200]
* pdcd6ip (135551961): programmed cell death 6-interacting protein [K12200]
* ehd2a (135544230): EH domain-containing protein 2 [K12469]
* ehd2b (135546727): EH domain-containing protein 2 [K12469]
* 135553264: EH domain-containing protein 2 [K12469]
* 135517216: SH3 domain-containing kinase-binding protein 1 [K12470]
* sh3kbp1 (135522806): SH3 domain-containing kinase-binding protein 1 [K12470]
* 135530028: epsin-3-like [K12471]
* 135531138: epsin-3-like [K12471]
* 135538766: epsin-2-like [K12471]
* 135517657: LOW QUALITY PROTEIN: disabled homolog 2-like [K12475]
* 135548181: disabled homolog 2-like isoform X1 [K12475]
* ehd4 (135508000): EH domain-containing protein 4 [K12477]
* 135525669: EH domain-containing protein 4 [K12477]
* 135509195: early endosome antigen 1 [K12478]
* eea1 (135524240): early endosome antigen 1 [K12478]
* 135548679: rab GTPase-binding effector protein 1-like isoform X1 [K12480]
* 135550766: rab GTPase-binding effector protein 1-like [K12480]
* ehd1b (135544294): EH domain-containing protein 1b [K12483]
* 135510843: rab11 family-interacting protein 2-like isoform X1 [K12484]
* 135548353: FK506-binding protein 5-like isoform X1 [K12484]
* 135536692: rab11 family-interacting protein 4A-like [K12485]
* 135548315: ARF GTPase-activating protein GIT2-like isoform X1 [K12487]
* 135506112: arf-GAP with SH3 domain, ANK repeat and PH domain-containing protein 2-like isoform X1 [K12488]
* 135512531: arf-GAP with coiled-coil, ANK repeat and PH domain-containing protein 2-like isoform X1 [K12489]
* 135541314: arf-GAP with coiled-coil, ANK repeat and PH domain-containing protein 3-like [K12489]
* 135515066: ADP-ribosylation factor GTPase-activating protein 3-like [K12493]
* arfgap2 (135529562): ADP-ribosylation factor GTPase-activating protein 2 isoform X1 [K12493]
* 135524323: LOW QUALITY PROTEIN: IQ motif and SEC7 domain-containing protein 3-like [K12495]
* amph (135518026): amphiphysin [K12562]
* bin1b (135543175): amphiphysin [K12562]
* bin1a (135547718): amphiphysin [K12562]
* 135524117: caveolin-2-like [K12958]
* nedd4l (135548095): (RefSeq) E3 ubiquitin-protein ligase NEDD4-like isoform X1 [K13305; EC 2.3.2.26]
* folr (135546659): folate receptor [K13649]
* 135514238: phosphatidylinositol 4-phosphate 5-kinase-like protein 1 isoform X1 [K13712; EC 2.7.1.68]
* pip5kl1 (135518263): (RefSeq) phosphatidylinositol 4-phosphate 5-kinase-like protein 1 isoform X1 [K13712; EC 2.7.1.68]
* 135539642: phosphatidylinositol 4-phosphate 5-kinase-like protein 1 [K13712; EC 2.7.1.68]
* 135544720: phosphatidylinositol 4-phosphate 5-kinase-like protein 1 isoform X1 [K13712; EC 2.7.1.68]
* chmp7 (135514131): charged multivesicular body protein 7 [K15053]
* 135541306: charged multivesicular body protein 7 [K15053]
* 135504048: arf-GAP with GTPase, ANK repeat and PH domain-containing protein 2-like isoform X1 [K17848]
* snx1a (135509671): sorting nexin-1/2 [K17917]
* snx2 (135546312): sorting nexin-1/2 [K17917]
* 135555893: sorting nexin-1/2 [K17917]
* 135533171: arf-GAP with Rho-GAP domain, ANK repeat and PH domain-containing protein 1-like [K18439]
* 135550252: arf-GAP with Rho-GAP domain, ANK repeat and PH domain-containing protein 1-like isoform X1 [K18439]
* arap2 (135516449): Arf-GAP with Rho-GAP domain, ANK repeat and PH domain-containing protein 2 [K18440]
* 135511948: cytohesin-3-like [K18441]
* 135504428: brefeldin A-inhibited guanine nucleotide-exchange protein 2-like isoform X1 [K18442]
* 135527778: brefeldin A-inhibited guanine nucleotide-exchange protein 2-like isoform X1 [K18442]
* wash1 (135509295): WASH complex subunit 1 [K18461]
* 135524330: WASH complex subunit 1 [K18461]
* 135510136: WASH complex subunit 2 [K18462]
* washc2c (135512204): WASH complex subunit 2 [K18462]
* 135515841: WASH complex subunit 3-like [K18463]
* washc5 (135520977): WASH complex subunit 5 [K18464]
* washc4 (135556577): WASH complex subunit 4 [K18465]
* 135543500: actin-related protein 3-like [K18584]
* 135503925: protein kinase C zeta type-like isoform X1 [K18952; EC 2.7.11.13]
* prkcz (135527390): (RefSeq) protein kinase C zeta type isoform X1 [K18952; EC 2.7.11.13]
* spg21 (135556258): maspardin [K19367]
* zfyve27 (135533533): protrudin [K19368]
* 135530990: LOW QUALITY PROTEIN: WAS/WASL-interacting protein family member 1-like [K19475]
* 135538285: WAS/WASL-interacting protein family member 2-like [K19475]
* 135549490: LOW QUALITY PROTEIN: WAS/WASL-interacting protein family member 3-like [K19475]
* 135514239: endophilin-B2 [K21269]
* sh3glb2b (135518262): endophilin-B2 [K21269]
* 135539650: endophilin-B2 [K21269]
* cblb (135514664): E3 ubiquitin-protein ligase CBL-B isoform X1 [K22517; EC 2.3.2.27]
* 135520524: E3 ubiquitin-protein ligase CBL-like isoform X1 [K22518; EC 2.3.2.27]
* 135521971: E3 ubiquitin-protein ligase CBL-like [K22518; EC 2.3.2.27]
* 135530189: dynamin-2-like [K23484; EC 3.6.5.5]
* 135530266: dynamin-2-like isoform X1 [K23484; EC 3.6.5.5]
* 135554489: dynamin-2 isoform X1 [K23484; EC 3.6.5.5]
* 135555271: dynamin-2-like isoform X1 [K23484; EC 3.6.5.5]
* smad3a (135555318): mothers against decapentaplegic homolog 3 [K23605]
* smad3b (135556772): mothers against decapentaplegic homolog 3 [K23605]
* 135509566: neural Wiskott-Aldrich syndrome protein [K23612]
* 135514817: neural Wiskott-Aldrich syndrome protein [K23612]
* si:dkey-197j19.6 (135541079): neural Wiskott-Aldrich syndrome protein [K23612]
* 135556614: neural Wiskott-Aldrich syndrome protein [K23612]
* chmp4c (135517491): (RefSeq) charged multivesicular body protein 4c [K24782]
